# Cellular respiration > oxidative phosphorylation > cytochrome c reductase complex > peptidase component MPP heterodimer > subunit beta

Organism: Cucumis sativus
Source: MapMan bin assignment (MapMan store resource 536)

Genes assigned to this bin (1):
- csav3_4g008760

Identifier: 2.4.3.3.2
Parent bin: Cellular respiration > oxidative phosphorylation > cytochrome c reductase complex > peptidase component MPP heterodimer
